MapMan bin: Secondary metabolism > terpenoids > methylerythritol phosphate (MEP) pathway > 1-deoxy-D-xylulose 5-phosphate reductase (DXR)
Species: Ceratophyllum demersum
Database: MapMan bin assignment (PLAZA 5.0)
Identifier: 9.1.2.3
Parent bin: Secondary metabolism > terpenoids > methylerythritol phosphate (MEP) pathway

Genes assigned to this bin (2):
- CDE06G1773
- CDE07G0194
